Organism: Pseudomonas taeanensis MS-3. Proteins placed by automatic annotation (unreviewed entries).

Member: thymidylate synthase (EC 2.1.1.45). Genes: thyA (TMS3_0101725, A0A0A1YPS0)
  dUMP + (6R)-5,10-methylene-5,6,7,8-tetrahydrofolate = 7,8-dihydrofolate + dTMP [RHEA:12104]

Pathway: dTTP biosynthesis (pyrimidine metabolism) in Pseudomonas taeanensis MS-3.
